EMBL GEMs Monashia flava MUSC 78: Propanoate metabolism
Organism: Monashia flava MUSC 78
3 reactions and 5 genes.
The model file names no subsystems; reactions are grouped by the subsystem or pathway that their identifiers have in BiGG, VMH, KEGG or MetaCyc, so a group may be only a fragment of its pathway.

1. Acetyl-CoA synthase (propionate), EC 6.2.1.17
   ATP + Coenzyme A + Propionate (n-C3:0) -> AMP + Propanoyl-CoA + Diphosphate  (cytosol)
   Genes: WP_076260355.1 or WP_076262771.1 or WP_076264194.1

2. Propionyl-CoA carboxylase, EC 6.4.1.3
   ATP + Bicarbonate + Propanoyl-CoA -> ADP + H+ + (S)-Methylmalonyl-CoA + Phosphate  (cytosol)
   Genes: WP_076259366.1

3. (S)-Methylmalonate semialdehyde:NAD+ oxidoreductase (CoA-propanoylating), EC 1.2.1.27
   Coenzyme A + Nicotinamide adenine dinucleotide + (S)-Methylmalonate semialdehyde -> CO2 + Nicotinamide adenine dinucleotide - reduced + Propanoyl-CoA  (cytosol)
   Genes: WP_076261324.1

Genes: WP_076260355.1, WP_076262771.1, WP_076264194.1, WP_076261324.1, WP_076259366.1